L-threonine biosynthesis in Glutamicibacter mishrai

Class: Amino-acid biosynthesis. Proteins placed by automatic annotation (unreviewed entries).

Sub-pathway: L-threonine from L-aspartate
Step 1 of 5: aspartate kinase (EC 2.7.2.4). Genes: D3791_09875 (A0A6H0SIU4)
  L-aspartate + ATP = 4-phospho-L-aspartate + ADP [RHEA:23776]
Step 2 of 5: aspartate-semialdehyde dehydrogenase (EC 1.2.1.11). Genes: asd (D3791_03250, A0A6H0SFC8)
  L-aspartate 4-semialdehyde + phosphate + NADP(+) = 4-phospho-L-aspartate + NADPH + H(+) [RHEA:24284]
Step 3 of 5: homoserine dehydrogenase (EC 1.1.1.3). Genes: D3791_14335 (A0A6H0SP21)
  L-homoserine + NAD(+) = L-aspartate 4-semialdehyde + NADH + H(+) [RHEA:15757]
  L-homoserine + NADP(+) = L-aspartate 4-semialdehyde + NADPH + H(+) [RHEA:15761]
Step 4 of 5: homoserine kinase (EC 2.7.1.39). Genes: thrB (D3791_14345, A0A6H0SNL3)
  L-homoserine + ATP = O-phospho-L-homoserine + ADP + H(+) [RHEA:13985]
Step 5 of 5: threonine synthase (EC 4.2.3.1). Genes: D3791_14340 (A0A6H0SLZ0)
  O-phospho-L-homoserine + H2O = L-threonine + phosphate [RHEA:10840]
